Organism: Gallionella capsiferriformans ES-2. Proteins placed by automatic annotation (unreviewed entries).

Member: preQ1 synthase (EC 1.7.1.13). Genes: queF (Galf_1699, D9SGR4)
  7-aminomethyl-7-carbaguanine + 2 NADP(+) = 7-cyano-7-carbaguanine + 2 NADPH + 3 H(+) [RHEA:13409]
Member: tRNA-guanosine(34) preQ1 transglycosylase (EC 2.4.2.29). Genes: tgt (Galf_2294, D9SJA9)
  7-aminomethyl-7-carbaguanine + guanosine(34) in tRNA = 7-aminomethyl-7-carbaguanosine(34) in tRNA + guanine [RHEA:24104]
Member: S-adenosylmethionine:tRNA ribosyltransferase-isomerase (EC 2.4.99.17). Genes: queA (Galf_2295, D9SJB0)
  7-aminomethyl-7-carbaguanosine(34) in tRNA + S-adenosyl-L-methionine = epoxyqueuosine(34) in tRNA + adenine + L-methionine + 2 H(+) [RHEA:32155]
Member: epoxyqueuosine reductase (EC 1.17.99.6). Genes: queG (Galf_0796, D9SDS5)
  epoxyqueuosine(34) in tRNA + AH2 = queuosine(34) in tRNA + A + H2O [RHEA:32159]

Pathway: tRNA-queuosine biosynthesis (trna modification) in Gallionella capsiferriformans ES-2.
